1-deoxy-D-xylulose 5-phosphate biosynthesis in Desulfotignum phosphitoxidans DSM 13687

Class: Metabolic intermediate biosynthesis. Proteins placed by automatic annotation (unreviewed entries).

Sub-pathway: 1-deoxy-D-xylulose 5-phosphate from D-glyceraldehyde 3-phosphate and pyruvate
Step 1 of 1: 1-deoxy-D-xylulose-5-phosphate synthase (EC 2.2.1.7). Genes: dxs (Dpo_5c03320, S0FXE1)
  D-glyceraldehyde 3-phosphate + pyruvate + H(+) = 1-deoxy-D-xylulose 5-phosphate + CO2 [RHEA:12605]
